Organism: Microcella putealis. Proteins placed by automatic annotation (unreviewed entries).

Sub-pathway: acetyl-CoA from acetate
Step 1 of 2: acetate kinase (EC 2.7.2.1). Genes: ackA (EV141_2066, A0A4Q7LLP0)
  acetate + ATP = acetyl phosphate + ADP [RHEA:11352]
Step 2 of 2: phosphate acetyltransferase (EC 2.3.1.8). Genes: EV141_2067 (A0A4Q7LKW0)
  acetyl-CoA + phosphate = acetyl phosphate + CoA [RHEA:19521]

Pathway: acetyl-CoA biosynthesis (metabolic intermediate biosynthesis) in Microcella putealis.
